# Virion - Rotavirus - Numenius arquata (Eurasian curlew)
KEGG pathway narq03271
Organism: Numenius arquata (Eurasian curlew) (Eukaryotes > Animals > Birds > other Neoaves)
Derived from the reference map by orthology, which does not show that the pathway is active here.
Only part of this genome's gene assignments is listed here.
Class: Genetic Information Processing > Information processing in viruses

Genes:
ITGB1 (141470956): integrin beta 1 [K05719]
ITGA2 (141476850): integrin alpha 2 [K06481]
